Urea cycle in Penicillium brasilianum

Class: Nitrogen metabolism. Proteins placed by automatic annotation (unreviewed entries).

Sub-pathway: L-ornithine and urea from L-arginine
Step 1 of 1: arginase (EC 3.5.3.1). Genes: PMG11_02633 (A0A0F7TLV4)
  L-arginine + H2O = urea + L-ornithine [RHEA:20569]
